Pathway: Cadherin signaling - Saccharomycodes ludwigii
KEGG pathway slud04519
Organism: Saccharomycodes ludwigii (Eukaryotes > Fungi > Ascomycetes > Saccharomycetes)
The steps and any description are KEGG's general ones. This genome's genes are matched to them by orthology.

Genes
  SCDLUD_001892: hypothetical protein [K04393]
  SCDLUD_000039: hypothetical protein [K04513]
  SCDLUD_000040: hypothetical protein [K04513]
  SCDLUD_002777: hypothetical protein [K06685]
  SCDLUD_002914: hypothetical protein [K07827]
  SCDLUD_000609: hypothetical protein [K04371; EC 2.7.11.24]
  SCDLUD_001586: hypothetical protein [K04371; EC 2.7.11.24]
  SCDLUD_001679: hypothetical protein [K06630]
  SCDLUD_002510: hypothetical protein [K17260]
  SCDLUD_000421: hypothetical protein [K18584]
  SCDLUD_001017: hypothetical protein [K05757]
  SCDLUD_003751: hypothetical protein [K05758]
  SCDLUD_004219: hypothetical protein [K05756]
  SCDLUD_003083: hypothetical protein [K05755]
  SCDLUD_000336: hypothetical protein [K05754]
  SCDLUD_001052: hypothetical protein [K06269; EC 3.1.3.16]
  SCDLUD_001381: hypothetical protein [K06269; EC 3.1.3.16]
  SCDLUD_003326: hypothetical protein [K06269; EC 3.1.3.16]
  SCDLUD_001737: hypothetical protein [K04441; EC 2.7.11.24]
  SCDLUD_004002: hypothetical protein [K10356]
